A KEGG organism pathway
Organism: Acinetobacter lactucae (Prokaryotes > Bacteria > other Gammaproteobacteria > Acinetobacter)
The steps and any description are KEGG's general ones. This genome's genes are matched to them by orthology.

[Reactions]
- 3,4-Dihydroxybenzoate => 3-Carboxy-cis,cis-muconate. 3,4-Dihydroxybenzoate + Oxygen <=> 3-Carboxy-cis,cis-muconate (R01631, EC 1.13.11.3). Catalysed by protocatechuate 3,4-dioxygenase, alpha subunit: OTEC02_08065; protocatechuate 3,4-dioxygenase, beta subunit: OTEC02_08060.
- Salicylate => Catechol. Salicylate + Oxygen + NADH + H+ <=> Catechol + CO2 + NAD+ + H2O (R00818, EC 1.14.13.1). Catalysed by salicylate hydroxylase: OTEC02_06330.
- 1-Hydroxy-2-naphthoate <=> Naphthalene-1,2-diol. 1-Hydroxy-2-naphthoate + NADH + H+ + Oxygen <=> Naphthalene-1,2-diol + CO2 + NAD+ + H2O (R05632, EC 1.14.13.1). Catalysed by salicylate hydroxylase: OTEC02_06330.

[Compounds on the reference map, across all species]
Catechol; 3,4-Dihydroxybenzoate; 3-Hydroxybenzoate; Salicylate; 3-Carboxy-cis,cis-muconate; 3-(2-Hydroxyphenyl)propanoate; Indanone; Phthalate; Dihydrocoumarin; Naphthalene-1,2-diol; 2-Carboxybenzaldehyde; Phenanthrene-3,4-diol; 1-Hydroxy-2-naphthoate; 3,4-Dihydroxyphthalate; 4,5-Dihydroxyphthalate; (+)-cis-3,4-Dihydrophenanthrene-3,4-diol; 4-Carboxy-2-hydroxymuconate semialdehyde; cis-4,5-Dihydroxycyclohexa-1(6),2-diene-1,2-dicarboxylate; (3S,4R)-3,4-Dihydroxycyclohexa-1,5-diene-1,4-dicarboxylate; Terephthalate; 4-Hydroxyphthalate; Fluoren-9-ol; Fluoren-9-one; Benzo[a]pyrene; Fluorene; 3,4-Dihydroxyfluorene; 2-Hydroxy-4-(1-oxo-1,3-dihydro-2H-inden-2-ylidene)-but-2-enoic acid; 2-Formyl-1-indanone; 3-Hydroxy-1-indanone; (+)-(3S,4R)-cis-3,4-Dihydroxy-3,4-dihydrofluorene; 3,4-Dihydroxy-3,4-dihydro-9-fluorenone; 4-Hydroxy-9-fluorenone; 1,2-Dihydroxyfluorene; 2-Hydroxy-4-(2-oxo-1,3-dihydro-2H-inden-1-ylidene)but-2-enoic acid; 1-Formyl-2-indanone; 2-Indanone; 3-Isochromanone; Phenanthrene; 2-Hydroxy-2H-benzo[h]chromene-2-carboxylate; cis-4-(1'-Hydroxynaphth-2'-yl)-2-oxobut-3-enoate; 1-Hydroxy-2-naphthaldehyde; trans-9(S),10(S)-Dihydrodiolphenanthrene; Phenanthrene-9,10-oxide; 9-Hydroxyphenanthrene; Phenanthrene-1,2-oxide; 1-Phenanthrol; 1-Methoxyphenanthrene; Anthracene; Pyrene; 1-Hydroxypyrene; (3Z)-4-(2-Carboxyphenyl)-2-oxobut-3-enoate; Anthracene-cis-1,2-dihydrodiol; 1,2-Anthracenediol; Anthracene-9,10-dihydrodiol; 9,10-Dihydroxyanthracene; Anthraquinone; 1-Methoxy-2-hydroxyanthracene; 3-(2-Carboxyvinyl)naphthalene-2-carboxylic acid; 4-(3-Hydroxy-2-naphthyl)-2-oxobut-3-enoic acid; 6,7-Benzocoumarin; 3-Hydroxy-2-naphthoate; 2,3-Dihydroxynaphthalene; 3-[6-(Carboxymethylene)cyclohexa-2,4-dien-1-ylidene]-2-oxopropanate; 1,2-Dihydrophthalic acid; 1-Hydro-1,1a-dihydroxy-9-fluorenone; 2,3-Dihydroxy-2'-carboxybiphenyl; 2-Hydroxy-6-oxo-6-(2-carboxyphenyl)-hexa-2,4-dienoate; cis-4,5-Dihydroxy-4,5-dihydropyrene; 4,5-Dihydroxypyrene; Pyrene-4,5-dione; Phenanthrene-4,5-dicarboxylate; Phenanthrene-4-carboxylate; Pyrene-4,5-oxide; trans-4,5-Dihydroxy-4,5-dihydropyrene; cis-3,4-Phenanthrenedihydrodiol-4-carboxylate; Pyrene-1,6-dione; Pyrene-1,8-dione; 1-Methoxypyrene; 1,6-Dimethoxypyrene; 1-Hydroxy-6-methoxypyrene; 1-Methoxypyrene-6,7-oxide; 1,6-Dihydroxypyrene; 1,8-Dihydroxypyrene; 1-Hydroxypyrene-6,7-oxide; 1-Hydroxypyrene-7,8-oxide; Pyrene-1,2-oxide; 1-Pyrenylsulfate; Benzo[a]pyrene-cis-4,5-dihydrodiol; cis-4-(7-Hydroxtpyren-8-yl)-2-oxobut-3-enoate; cis-4-(8-Hydroxypyren-7-yl)-2-oxobut-3-enoate; 7,8-Dihydropyrene-8-carboxylate; 7,8-Dihydropyrene-7-carboxylate; Benzo[a]pyrene-cis-7,8-dihydrodiol; Benzo[a]pyrene-cis-9,10-dihydrodiol; 4,5-Chrysenedicarboxylate; 9,10-Dihydroxybenzo[a]pyrene; 4,5-Dihydroxybenzo[a]pyrene; 11,12-Dihydroxybenzo[a]pyrene; 10-Oxabenzo[def]chrysen-9-one; 5-Chrysenecarboxylate; 4-Chrysenecarboxylate; Benzo[a]pyrene-cis-11,12-dihydrodiol; Benzo[a]pyrene-trans-11,12-dihydrodiol; Benzo[a]pyrene-11,12-epoxide; Phthalate 3,4-cis-dihydrodiol; 4-(2-Hydroxyethoxycarbonyl)benzoate; Poly(ethylene terephthalate)

This pathway is Polycyclic aromatic hydrocarbon degradation - Acinetobacter lactucae.
KEGG pathway alc00624
Class: Metabolism > Xenobiotics biodegradation and metabolism

[Related pathways]
- Benzoate degradation; Naphthalene degradation
